3-deoxy-D-manno-octulosonate biosynthesis in Candidatus Desulfofervidus auxilii

Class: Carbohydrate biosynthesis. Proteins placed by automatic annotation (unreviewed entries).

Sub-pathway: 3-deoxy-D-manno-octulosonate from D-ribulose 5-phosphate
Step 2 of 3: 3-deoxy-8-phosphooctulonate synthase (EC 2.5.1.55). Genes: kdsA (HS1_001908, A0A7U4QLS7)
  D-arabinose 5-phosphate + phosphoenolpyruvate + H2O = 3-deoxy-alpha-D-manno-2-octulosonate-8-phosphate + phosphate [RHEA:14053]
